Protein translocation > nucleus > nucleocytoplasmic transport > nuclear pore complex (NPC)
Durio zibethinus, MapMan bin assignment (PLAZA 5.0)

Identifier: 23.5.1.1
Parent bin: Protein translocation > nucleus > nucleocytoplasmic transport
Child terms with annotated genes: Protein translocation > nucleus > nucleocytoplasmic transport > nuclear pore complex (NPC) > outer ring (13); Protein translocation > nucleus > nucleocytoplasmic transport > nuclear pore complex (NPC) > inner ring (6); Protein translocation > nucleus > nucleocytoplasmic transport > nuclear pore complex (NPC) > linker subcomplex (2); Protein translocation > nucleus > nucleocytoplasmic transport > nuclear pore complex (NPC) > transmembrane ring (2); Protein translocation > nucleus > nucleocytoplasmic transport > nuclear pore complex (NPC) > nuclear basket (7); Protein translocation > nucleus > nucleocytoplasmic transport > nuclear pore complex (NPC) > central subcomplex (9); Protein translocation > nucleus > nucleocytoplasmic transport > nuclear pore complex (NPC) > cytoplasmic filaments (2)

Protein translocation > nucleus > nucleocytoplasmic transport > nuclear pore complex (NPC) > outer ring (13):
Duzib138G1229, Duzib235G0671, Duzib160G0927, Duzib192G0006, Duzib205G0832, Duzib235G0729, Duzib248G0201, Duzib235G1067, Duzib106G1718, Duzib192G0087, Duzib168G0872, Duzib068G0690, Duzib205G1998

Protein translocation > nucleus > nucleocytoplasmic transport > nuclear pore complex (NPC) > inner ring (6):
Duzib147G0355 Duzib168G2222 Duzib248G0147 Duzib248G1214 Duzib251G0538 Duzib268G0355

Protein translocation > nucleus > nucleocytoplasmic transport > nuclear pore complex (NPC) > linker subcomplex (2):
Duzib128G1779, Duzib106G1755

Protein translocation > nucleus > nucleocytoplasmic transport > nuclear pore complex (NPC) > transmembrane ring (2):
Duzib147G0997, Duzib211G0450

Protein translocation > nucleus > nucleocytoplasmic transport > nuclear pore complex (NPC) > nuclear basket (7):
- Duzib213G0086
- Duzib160G0939
- Duzib128G0650
- Duzib235G1351
- Duzib192G0576
- Duzib106G0590
- Duzib114G0797

Protein translocation > nucleus > nucleocytoplasmic transport > nuclear pore complex (NPC) > central subcomplex (9):
Duzib205G0837, Duzib147G0741, Duzib084G0752, Duzib068G0954, Duzib116G0440, Duzib251G0036, Duzib235G0210, Duzib192G0168, Duzib187G0998

Protein translocation > nucleus > nucleocytoplasmic transport > nuclear pore complex (NPC) > cytoplasmic filaments (2):
Duzib168G1263, Duzib168G1306
